Organism: Populus trichocarpa. Proteins placed by automatic annotation (unreviewed entries).

Member: gluconokinase (EC 2.7.1.12). Genes: POPTR_019G048200 (B9IPI0)
  D-gluconate + ATP = 6-phospho-D-gluconate + ADP + H(+) [RHEA:19433]

Pathway: D-gluconate degradation (carbohydrate acid metabolism) in Populus trichocarpa.
